Organism: Cryptococcus floricola. Proteins placed by automatic annotation (unreviewed entries).

Sub-pathway: N-acetyl-alpha-D-glucosamine 1-phosphate from alpha-D-glucosamine 6-phosphate (route I)
Step 1 of 2: glucosamine-phosphate N-acetyltransferase (EC 2.3.1.4). Genes: B9479_004006 (A0A5D3AUY2)
  D-glucosamine 6-phosphate + acetyl-CoA = N-acetyl-D-glucosamine 6-phosphate + CoA + H(+) [RHEA:10292]
Step 2 of 2: phosphoacetylglucosamine mutase (EC 5.4.2.3). Genes: B9479_004656 (A0A5D3AXY2)
  N-acetyl-alpha-D-glucosamine 1-phosphate = N-acetyl-D-glucosamine 6-phosphate [RHEA:23804]

Sub-pathway: alpha-D-glucosamine 6-phosphate from D-fructose 6-phosphate
Step 1 of 1: glutamine--fructose-6-phosphate transaminase (isomerizing) (EC 2.6.1.16). Genes: B9479_000710 (A0A5D3B8J3)
  D-fructose 6-phosphate + L-glutamine = D-glucosamine 6-phosphate + L-glutamate [RHEA:13237]

Not placed at a step:
Other members. Genes: B9479_007004 (A0A5D3ARM3)

Pathway: UDP-N-acetyl-alpha-D-glucosamine biosynthesis (nucleotide-sugar biosynthesis) in Cryptococcus floricola.
